IMP biosynthesis via de novo pathway in Spizaetus tyrannus

Class: Purine metabolism. Proteins placed by automatic annotation (unreviewed entries).

Sub-pathway: 5-amino-1-(5-phospho-D-ribosyl)imidazole from N(2)-formyl-N(1)-(5-phospho-D-ribosyl)glycinamide
Step 2 of 2: phosphoribosylformylglycinamidine cyclo-ligase (EC 6.3.3.1); phosphoribosylamine--glycine ligase (EC 6.3.4.13); phosphoribosylglycinamide formyltransferase 1 (EC 2.1.2.2). Genes: Gart (SPITYR_R01009, A0A7L0BYV8)
  2-formamido-N(1)-(5-O-phospho-beta-D-ribosyl)acetamidine + ATP = 5-amino-1-(5-phospho-beta-D-ribosyl)imidazole + ADP + phosphate + H(+) [RHEA:23032]
  5-phospho-beta-D-ribosylamine + glycine + ATP = N(1)-(5-phospho-beta-D-ribosyl)glycinamide + ADP + phosphate + H(+) [RHEA:17453]
  N(1)-(5-phospho-beta-D-ribosyl)glycinamide + (6R)-10-formyltetrahydrofolate = N(2)-formyl-N(1)-(5-phospho-beta-D-ribosyl)glycinamide + (6S)-5,6,7,8-tetrahydrofolate + H(+) [RHEA:15053]

Sub-pathway: 5-amino-1-(5-phospho-D-ribosyl)imidazole-4-carboxamide from 5-amino-1-(5-phospho-D-ribosyl)imidazole-4-carboxylate
Step 2 of 2: adenylosuccinate lyase (EC 4.3.2.2). Genes: Adsl (SPITYR_R01787, A0A7L0BT72)
  (2S)-2-[5-amino-1-(5-phospho-beta-D-ribosyl)imidazole-4-carboxamido]succinate = 5-amino-1-(5-phospho-beta-D-ribosyl)imidazole-4-carboxamide + fumarate [RHEA:23920]
  N(6)-(1,2-dicarboxyethyl)-AMP = fumarate + AMP [RHEA:16853]

Sub-pathway: IMP from 5-formamido-1-(5-phospho-D-ribosyl)imidazole-4-carboxamide
Step 1 of 1: IMP cyclohydrolase (EC 3.5.4.10); phosphoribosylaminoimidazolecarboxamide formyltransferase (EC 2.1.2.3). Genes: Atic (SPITYR_R12468, A0A7L0BGG0)
  IMP + H2O = 5-formamido-1-(5-phospho-D-ribosyl)imidazole-4-carboxamide [RHEA:18445]
  (6R)-10-formyltetrahydrofolate + 5-amino-1-(5-phospho-beta-D-ribosyl)imidazole-4-carboxamide = 5-formamido-1-(5-phospho-D-ribosyl)imidazole-4-carboxamide + (6S)-5,6,7,8-tetrahydrofolate [RHEA:22192]
  10-formyldihydrofolate + 5-amino-1-(5-phospho-beta-D-ribosyl)imidazole-4-carboxamide = 5-formamido-1-(5-phospho-D-ribosyl)imidazole-4-carboxamide + 7,8-dihydrofolate [RHEA:59144]

Not placed at a step:
Other members. Genes: Airc (SPITYR_R08086, A0A7L0BK31)
